Pathway: Glutathione metabolism - Campylobacter cuniculorum
KEGG pathway ccun00480
Organism: Campylobacter cuniculorum (Prokaryotes > Bacteria > Campylobacterota > Campylobacter)
Genes are placed on KEGG's reference pathway by orthology. The organism may not use every step.
Class: Metabolism > Metabolism of other amino acids

Reactions:
* Cys-Gly => Glycine + L-Cysteine. Cys-Gly + H2O <=> L-Cysteine + Glycine (R00899, EC 3.4.11.1, 3.4.13.-). Catalysed by leucyl aminopeptidase: CCUN_0569; dipeptidase D: CCUN_0741.
* R-S-Cysteinylglycine => S-Substituted L-cysteine + Glycine. R-S-Cysteinylglycine + H2O <=> S-Substituted L-cysteine + Glycine (R04951, EC 3.4.11.1, 3.4.13.-). Catalysed by leucyl aminopeptidase: CCUN_0569; dipeptidase D: CCUN_0741.
* NADP+ => NADPH. Isocitrate + NADP+ <=> 2-Oxoglutarate + CO2 + NADPH + H+ (R00267, EC 1.1.1.42). Catalysed by isocitrate dehydrogenase: icd (CCUN_1052).
* NADP+ => NADPH. beta-D-Glucose 6-phosphate + NADP+ <=> D-Glucono-1,5-lactone 6-phosphate + NADPH + H+ (R02736, EC 1.1.1.363, 1.1.1.49). Catalysed by glucose-6-phosphate 1-dehydrogenase: zwf (CCUN_0849).
